Cell cycle organisation > cytokinesis > preprophase microtubule organization > TON1-TRM-PP2A (TTP) preprophase band formation complex > catalytic component PP2A-phosphatase
Fragaria vesca, MapMan bin assignment (PLAZA 5.0)

Identifier: 13.4.1.2.3
Parent bin: Cell cycle organisation > cytokinesis > preprophase microtubule organization > TON1-TRM-PP2A (TTP) preprophase band formation complex

Genes assigned to this bin (4):
- FvH4_5g16000
- FvH4_4g35390
- FvH4_3g45210
- FvH4_6g21560
